Pathway: One carbon pool by folate - Sphingobacterium spiritivorum
KEGG pathway sspi00670
Organism: Sphingobacterium spiritivorum (Prokaryotes > Bacteria > Bacteroidota > Sphingobacterium)
Genes are placed on KEGG's reference pathway by orthology. The organism may not use every step.
Class: Metabolism > Metabolism of cofactors and vitamins

Cysteine biosynthesis, homocysteine + serine => cysteine (module M00338, complete in this genome):
1) L-Serine + L-Homocysteine => L-Cystathionine. L-Serine + L-Homocysteine <=> L-Cystathionine + H2O (R01290, EC 4.2.1.22). Catalysed by cystathionine beta-synthase: I6J01_01565.
2) L-Cystathionine => L-Cysteine. L-Cystathionine + H2O <=> L-Cysteine + Ammonia + 2-Oxobutanoate (R01001, EC 4.4.1.1). Catalysed by cystathionine gamma-lyase: I6J01_15120.

Methionine degradation (module M00035, partly present):
1) L-Methionine => S-Adenosyl-L-methionine. Orthophosphate + Diphosphate + S-Adenosyl-L-methionine <=> ATP + L-Methionine + H2O (R00177, EC 2.5.1.6). Catalysed by S-adenosylmethionine synthetase: I6J01_07425.
2) S-Adenosyl-L-methionine => S-Adenosyl-L-homocysteine. Reaction R04858. No gene is listed for this step.
3) S-Adenosyl-L-homocysteine => L-Homocysteine. S-Adenosyl-L-homocysteine + H2O <=> Adenosine + L-Homocysteine (R00192, EC 3.13.2.1). Catalysed by adenosylhomocysteinase: I6J01_06020.
4) L-Serine + L-Homocysteine => L-Cystathionine. Reaction R01290 (I6J01_01565), as in step 1 of module M00338.

C1-unit interconversion, prokaryotes (module M00140, partly present):
1) Tetrahydrofolate <=> 5,10-Methylenetetrahydrofolate. 5,10-Methylenetetrahydrofolate + Glycine + H2O <=> Tetrahydrofolate + L-Serine (R00945, EC 2.1.2.1). Catalysed by glycine hydroxymethyltransferase: I6J01_04710.
2) 5,10-Methylenetetrahydrofolate <=> 5,10-Methenyltetrahydrofolate. 5,10-Methylenetetrahydrofolate + NADP+ <=> 5,10-Methenyltetrahydrofolate + NADPH (R01220, EC 1.5.1.5). Catalysed by methylenetetrahydrofolate dehydrogenase (NADP+) / methenyltetrahydrofolate cyclohydrolase: I6J01_16110.
3) 5,10-Methenyltetrahydrofolate <=> 10-Formyltetrahydrofolate. 5,10-Methenyltetrahydrofolate + H2O <=> 10-Formyltetrahydrofolate + H+ (R01655, EC 3.5.4.9). Catalysed by methylenetetrahydrofolate dehydrogenase (NADP+) / methenyltetrahydrofolate cyclohydrolase: I6J01_16110.
4) 10-Formyltetrahydrofolate <=> Tetrahydrofolate. Reaction R00943. No gene is listed for this step.

Further reactions:
- Tetrahydrofolate <=> 5,10-Methylenetetrahydrofolate. [Protein]-S8-aminomethyldihydrolipoyllysine + Tetrahydrofolate <=> Dihydrolipoylprotein + 5,10-Methylenetetrahydrofolate + Ammonia (R04125, EC 2.1.2.10). Catalysed by glycine cleavage system T protein (aminomethyltransferase): gcvT (I6J01_08300).
- 5,10-Methylenetetrahydrofolate <=> Dihydrofolate. dUMP + 5,10-Methylenetetrahydrofolate <=> Dihydrofolate + dTMP (R02101, EC 2.1.1.45). Catalysed by thymidylate synthase: I6J01_12405.
- Dihydrofolate <=> Tetrahydrofolate. Tetrahydrofolate + NAD+ <=> Dihydrofolate + NADH + H+ (R00936, EC 1.5.1.3). Catalysed by dihydrofolate reductase: I6J01_12400.
- Dihydrofolate <=> Tetrahydrofolate. Tetrahydrofolate + NADP+ <=> Dihydrofolate + NADPH + H+ (R00939, EC 1.5.1.3). Catalysed by dihydrofolate reductase: I6J01_12400.
- 5,10-Methylenetetrahydrofolate => 5-Methyltetrahydrofolate. 5-Methyltetrahydrofolate + NAD+ <=> 5,10-Methylenetetrahydrofolate + NADH + H+ (R07168, EC 1.5.1.54). Catalysed by methylenetetrahydrofolate reductase (NADH): I6J01_06625.
- 5,10-Methenyltetrahydrofolate => Folinic acid. Folinic acid <=> 5,10-Methenyltetrahydrofolate + H2O (R02300, EC 2.1.2.10). Catalysed by glycine cleavage system T protein (aminomethyltransferase): gcvT.
- Folinic acid => 5,10-Methenyltetrahydrofolate. ATP + Folinic acid + H+ <=> ADP + Orthophosphate + 5,10-Methenyltetrahydrofolate (R02301, EC 6.3.3.2). Catalysed by 5-formyltetrahydrofolate cyclo-ligase: I6J01_10080.
- 5,10-Methenyltetrahydrofolate => Tetrahydrofolate. 5'-Phosphoribosylglycinamide + 5,10-Methenyltetrahydrofolate + H2O <=> 5'-Phosphoribosyl-N-formylglycinamide + Tetrahydrofolate (R04326, EC 2.1.2.2). Catalysed by phosphoribosylglycinamide formyltransferase 1: purN (I6J01_01645).
- 10-Formyltetrahydrofolate => Tetrahydrofolate. 10-Formyltetrahydrofolate + H2O <=> Formate + Tetrahydrofolate (R00944, EC 3.5.1.10). Catalysed by formyltetrahydrofolate deformylase: purU (I6J01_04275).
- 10-Formyltetrahydrofolate <=> Tetrahydrofolate. 10-Formyltetrahydrofolate + 5'-Phosphoribosylglycinamide <=> Tetrahydrofolate + 5'-Phosphoribosyl-N-formylglycinamide (R04325, EC 2.1.2.2). Catalysed by phosphoribosylglycinamide formyltransferase 1: purN.
- 10-Formyltetrahydrofolate <=> Tetrahydrofolate. 10-Formyltetrahydrofolate + 1-(5'-Phosphoribosyl)-5-amino-4-imidazolecarboxamide <=> Tetrahydrofolate + 1-(5'-Phosphoribosyl)-5-formamido-4-imidazolecarboxamide (R04560, EC 2.1.2.3). Catalysed by phosphoribosylaminoimidazolecarboxamide formyltransferase / IMP cyclohydrolase: purH (I6J01_01650).
- Folate => Tetrahydrofolate. Tetrahydrofolate + 2 NAD+ <=> Folate + 2 NADH + 2 H+ (R00937, EC 1.5.1.3). Catalysed by dihydrofolate reductase: I6J01_12400.
- Folate => Tetrahydrofolate. Tetrahydrofolate + 2 NADP+ <=> Folate + 2 NADPH + 2 H+ (R00940, EC 1.5.1.3). Catalysed by dihydrofolate reductase: I6J01_12400.
- Folate <=> Dihydrofolate. Dihydrofolate + NAD+ <=> Folate + NADH + H+ (R02235, EC 1.5.1.3). Catalysed by dihydrofolate reductase: I6J01_12400.
- Folate <=> Dihydrofolate. Dihydrofolate + NADP+ <=> Folate + NADPH + H+ (R02236, EC 1.5.1.3). Catalysed by dihydrofolate reductase: I6J01_12400.

Other genes on the map:
- gcvP (I6J01_08380): aminomethyl-transferring glycine dehydrogenase [K00281; EC 1.4.4.2]
- lpdA (I6J01_11795): dihydrolipoyl dehydrogenase [K00382; EC 1.8.1.4]
- lpdA (I6J01_11810): dihydrolipoyl dehydrogenase [K00382; EC 1.8.1.4]
- gcvH (I6J01_08035): glycine cleavage system protein GcvH [K02437]

Modules complete in this genome:
- Tetrahydrofolate biosynthesis, GTP => THF (M00126)
- Cysteine biosynthesis, homocysteine + serine => cysteine (M00338)
- Glycine cleavage system (M00621)
